Ribosome 50S subunit in Cyclobacterium marinum DSM 745

Genome GCF_000222485.1 (Bacteroidota); 33 of 33 orthologous groups present.

- RplA, Ribosomal protein L1 (COG0081): CYCMA_RS12770 (WP_014020611.1, 232 aa)
- RplB, Ribosomal protein L2 (COG0090): CYCMA_RS12840 (WP_014020624.1, 274 aa)
- RplC, Ribosomal protein L3 (COG0087): CYCMA_RS12825 (WP_041934668.1, 210 aa)
- RplD, Ribosomal protein L4 (COG0088): CYCMA_RS12830 (WP_014020622.1, 209 aa)
- RplE, Ribosomal protein L5 (COG0094): CYCMA_RS12885 (WP_014020633.1, 186 aa)
- RplF, Ribosomal protein L6P/L9E (COG0097): CYCMA_RS12900 (WP_014020636.1, 185 aa)
- RplI, Ribosomal protein L9 (COG0359): CYCMA_RS21695 (WP_014022375.1, 147 aa)
- RplJ, Ribosomal protein L10 (COG0244): CYCMA_RS12775 (WP_014020612.1, 180 aa)
- RplK, Ribosomal protein L11 (COG0080): CYCMA_RS12765 (WP_014020610.1, 147 aa)
- RplL, Ribosomal protein L7/L12 (COG0222): CYCMA_RS12780 (WP_014020613.1, 126 aa)
- RplM, Ribosomal protein L13 (COG0102): CYCMA_RS14565 (WP_014020964.1, 147 aa)
- RplN, Ribosomal protein L14 (COG0093): CYCMA_RS12875 (WP_014020631.1, 122 aa)
- RplO, Ribosomal protein L15 (COG0200): CYCMA_RS12920 (WP_014020640.1, 148 aa)
- RplP, Ribosomal protein L16/L10AE (COG0197): CYCMA_RS12860 (WP_014020628.1, 140 aa)
- RplQ, Ribosomal protein L17 (COG0203): CYCMA_RS12960 (WP_014020648.1, 186 aa)
- RplR, Ribosomal protein L18 (COG0256): CYCMA_RS12905 (WP_014020637.1, 116 aa)
- RplS, Ribosomal protein L19 (COG0335): CYCMA_RS06780 (WP_014019441.1, 122 aa)
- RplT, Ribosomal protein L20 (COG0292): CYCMA_RS15465 (WP_014021145.1, 114 aa)
- RplU, Ribosomal protein L21 (COG0261): CYCMA_RS10585 (WP_041935086.1, 103 aa)
- RplV, Ribosomal protein L22 (COG0091): CYCMA_RS12850 (WP_014020626.1, 129 aa)
- RplW, Ribosomal protein L23 (COG0089): CYCMA_RS12835 (WP_014020623.1, 95 aa)
- RplX, Ribosomal protein L24 (COG0198): CYCMA_RS12880 (WP_014020632.1, 114 aa)
- RplY, Ribosomal protein L25 (general stress protein Ctc) (COG1825): CYCMA_RS14905 (WP_014021030.1, 196 aa)
- RpmA, Ribosomal protein L27 (COG0211): CYCMA_RS10590 (WP_014020187.1, 86 aa)
- RpmB, Ribosomal protein L28 (COG0227): CYCMA_RS13210 (WP_014020701.1, 80 aa)
- RpmC, Ribosomal protein L29 (COG0255): CYCMA_RS12865 (WP_014020629.1, 64 aa)
- RpmD, Ribosomal protein L30/L7E (COG1841): CYCMA_RS12915 (WP_014020639.1, 59 aa)
- RpmE, Ribosomal protein L31 (COG0254): CYCMA_RS03940 (WP_014018871.1, 81 aa)
- RpmF, Ribosomal protein L32 (COG0333): CYCMA_RS04960 (WP_014019078.1, 63 aa)
- RpmG, Ribosomal protein L33 (COG0267): CYCMA_RS13215 (WP_014020702.1, 60 aa)
- RpmH, Ribosomal protein L34 (COG0230): CYCMA_RS25795 (WP_014019965.1, 52 aa)
- RpmI, Ribosomal protein L35 (COG0291): CYCMA_RS25880 (WP_014021144.1, 64 aa)
- RpmJ, Ribosomal protein L36 (COG0257): CYCMA_RS25840 (WP_009053196.1, 38 aa)
